(S)-allantoin degradation in Caballeronia sordidicola

Class: Nitrogen metabolism. Proteins placed by automatic annotation (unreviewed entries).

Sub-pathway: (S)-ureidoglycolate from allantoate (aminidohydrolase route)
Step 1 of 1: allantoicase (EC 3.5.3.4). Genes: alc (AWB64_03991, A0A158H3B7), alc (BSU04_39985, A0A226WNQ0), alc (BSU04_06840, A0A226X8T5), alc (PAMC26510_33165, A0A242M6A3)
  allantoate + H2O = (S)-ureidoglycolate + urea [RHEA:11016]

Not placed at a step:
Member: ureidoglycolate lyase (EC 4.3.2.3). Genes: allA (AWB64_03992, A0A158H342), allA (BSU04_39990, A0A226WNS6), allA (BSU04_06835, A0A226X8D6), allA (PAMC26510_33170, A0A242M670)
  (S)-ureidoglycolate = urea + glyoxylate [RHEA:11304]
